Pathway: Selenocompound metabolism - Faecalibacter bovis
KEGG pathway fbo00450
Organism: Faecalibacter bovis (Prokaryotes > Bacteria > Bacteroidota > Faecalibacter)
Projected from a reference pathway through KEGG orthologs, so not all of it need apply to this organism.
Class: Metabolism > Metabolism of other amino acids

Reactions
L-Selenocysteine => L-Alanine + Hydrogen selenide. L-Selenocysteine + Reduced acceptor <=> Hydrogen selenide + L-Alanine + Acceptor (R03599, EC 4.4.1.16). Catalysed by cysteine desulfurase / selenocysteine lyase: J9309_00040.
L-Selenocystathionine => Selenohomocysteine. L-Selenocystathionine + H2O <=> Selenohomocysteine + Ammonia + Pyruvate (R04941, EC 4.4.1.13). Catalysed by cysteine-S-conjugate beta-lyase: J9309_04095.
Selenohomocysteine => L-Selenomethionine. Selenohomocysteine + 5-Methyltetrahydropteroyltri-L-glutamate <=> L-Selenomethionine + Tetrahydropteroyltri-L-glutamate (R09365, EC 2.1.1.13). Catalysed by 5-methyltetrahydrofolate--homocysteine methyltransferase: metH (J9309_11495), J9309_11500.
L-Selenomethionine => Selenomethionyl-tRNA(Met). ATP + L-Selenomethionine + tRNA(Met) <=> AMP + Diphosphate + Selenomethionyl-tRNA(Met) (R04773, EC 6.1.1.10). Catalysed by methionyl-tRNA synthetase: metG (J9309_05265).
Selenite => Hydrogen selenide. Hydrogen selenide + 3 NADP+ + 3 H2O <=> Selenite + 3 NADPH + 5 H+ (R03596, EC 1.8.1.9). Catalysed by thioredoxin reductase (NADPH): trxB (J9309_00170), J9309_03020.
Methylselenic acid => Methaneselenol. 2 NADPH + 2 H+ + Methylselenic acid <=> 2 NADP+ + 2 H2O + Methaneselenol (R09372, EC 1.8.1.9). Catalysed by thioredoxin reductase (NADPH): trxB, J9309_03020.
